EMBL GEMs Lewinella cohaerens DSM 23179: Starch and sucrose metabolism
Organism: Lewinella cohaerens DSM 23179
3 reactions and 5 genes.
The model file names no subsystems; reactions are grouped by the subsystem or pathway that their identifiers have in BiGG, VMH, KEGG or MetaCyc, so a group may be only a fragment of its pathway.

- H2O + Cellobiose => 2 D-Glucose in the cytosol. Beta-glucosidase (EC 3.2.1.74), encoded by WP_020535482.1 or WP_020537768.1.
- H2O + Maltose => 2 D-Glucose in the cytosol. Alpha glucosidase (EC 3.2.1.20), encoded by WP_020537083.1 or WP_020538626.1.
- H2O + Trehalose => 2 D-Glucose in the extracellular space. Alpha,alpha-trehalase (EC 3.2.1.28), encoded by WP_020536838.1.